A KEGG organism pathway
Organism: Lactococcus garvieae Lg2 (Prokaryotes > Bacteria > Bacilli > Lactococcus)
Genes are placed on KEGG's reference pathway by orthology. The organism may not use every step.

[Genes]
* LCGL_1520: beta-N-acetylhexosaminidase [K12373; EC 3.2.1.52]
* LCGL_0724: asparaginase [K01444; EC 3.5.1.26]

This pathway is Other glycan degradation - Lactococcus garvieae Lg2.
KEGG pathway lgv00511
Class: Metabolism > Glycan biosynthesis and metabolism
